MapMan bin: Protein translocation > mitochondrion > outer mitochondrion membrane SAM insertion system > component Metaxin
Species: Hordeum vulgare
Database: MapMan bin assignment (PLAZA 5.0)
Identifier: 23.2.2.2
Parent bin: Protein translocation > mitochondrion > outer mitochondrion membrane SAM insertion system

Genes assigned to this bin (1):
- Horvu_MOREX_7H01G144400
